Organism: Arabidopsis thaliana
Source: MapMan bin assignment (PLAZA 5.0)

Genes assigned to this bin (1):
- DHS (deoxyhypusine synthase)

MapMan bin: Protein biosynthesis > translation elongation > eEF5 poly-P/G elongation factor activity > regulatory eEF5 hypusination > deoxyhypusine synthase
Identifier: 17.5.3.2.1
Parent bin: Protein biosynthesis > translation elongation > eEF5 poly-P/G elongation factor activity > regulatory eEF5 hypusination
